EMBL GEMs Agrobacterium albertimagni AOL15: Fructose and mannose metabolism
Organism: Agrobacterium albertimagni AOL15
3 reactions and 3 genes.
The model file names no subsystems; reactions are grouped by the subsystem or pathway that their identifiers have in BiGG, VMH, KEGG or MetaCyc, so a group may be only a fragment of its pathway.

1. D Fructose 1 phosphate D glyceraldehyde 3 phosphate lyase (FBA2), EC 4.1.2.13
   D-Fructose 1-phosphate ⇌ Dihydroxyacetone phosphate + D-Glyceraldehyde  (cytosol)
   Genes: WP_006728244.1

2. Mannose 1 phosphate guanylyltransferase (MAN1PT), EC 2.7.7.13
   GTP + H+ + D-Mannose 1-phosphate → GDP-D-mannose + Diphosphate  (cytosol)
   Genes: WP_006724190.1

3. D sorbitol dehydrogenase  D fructose producing (SBTD_D2), EC 1.1.1.15
   NAD+ + D-Sorbitol → D-Fructose + H+ + NADH  (cytosol)
   Genes: WP_006724051.1

Genes: WP_006728244.1, WP_006724190.1, WP_006724051.1